Organism: Williamwhitmania taraxaci. Proteins placed by automatic annotation (unreviewed entries).

Sub-pathway: lipid IV(A) from (3R)-3-hydroxytetradecanoyl-[acyl-carrier-protein] and UDP-N-acetyl-alpha-D-glucosamine
Step 2 of 6: UDP-3-O-acyl-N-acetylglucosamine deacetylase (EC 3.5.1.108); 3-hydroxyacyl-[acyl-carrier-protein] dehydratase (EC 4.2.1.59). Genes: fabZ (SAMN05216323_103324, A0A1G6LYJ3)
  a UDP-3-O-[(3R)-3-hydroxyacyl]-N-acetyl-alpha-D-glucosamine + H2O = a UDP-3-O-[(3R)-3-hydroxyacyl]-alpha-D-glucosamine + acetate [RHEA:67816]
  a (3R)-hydroxyacyl-[ACP] = a (2E)-enoyl-[ACP] + H2O [RHEA:13097]
Step 6 of 6: tetraacyldisaccharide 4'-kinase (EC 2.7.1.130). Genes: lpxK (SAMN05216323_106619, A0A1G6QVT8)
  a lipid A disaccharide + ATP = a lipid IVA + ADP + H(+) [RHEA:67840]

Pathway: lipid IV(A) biosynthesis (glycolipid biosynthesis) in Williamwhitmania taraxaci.
